Organism: Dryoscopus gambensis. Proteins placed by automatic annotation (unreviewed entries).

Sub-pathway: XMP from IMP
Step 1 of 1: IMP dehydrogenase (EC 1.1.1.205). Genes: Impdh2 (DRYGAM_R10703, A0A851EPE8)
  IMP + NAD(+) + H2O = XMP + NADH + H(+) [RHEA:11708]

Pathway: XMP biosynthesis via de novo pathway (purine metabolism) in Dryoscopus gambensis.
